EMBL GEMs Aeromicrobium marinum DSM 15272: Transport, Inner Membrane
Organism: Aeromicrobium marinum DSM 15272
78 reactions and 27 genes.
The model file names no subsystems; reactions are grouped by the subsystem or pathway that their identifiers have in BiGG, VMH, KEGG or MetaCyc, so a group may be only a fragment of its pathway.

1. 1,2 diacylglycerol transport via flipping (periplasm to cytoplasm, n-C16:0)
   1,2-Diacyl-sn-glycerol (dihexadecanoyl, n-C16:0) [periplasm] => 1,2-Diacyl-sn-glycerol (dihexadecanoyl, n-C16:0) [cytosol]

2. 1,2 diacylglycerol transport via flipping (periplasm to cytoplasm, n-C16:1)
   1,2-Diacyl-sn-glycerol (dihexadec-9-enoyl, n-C16:1) [periplasm] => 1,2-Diacyl-sn-glycerol (dihexadec-9-enoyl, n-C16:1) [cytosol]

3. 1,2 diacylglycerol transport via flipping (periplasm to cytoplasm, n-C18:1)
   1,2-Diacyl-sn-glycerol (dioctadec-11-enoyl, n-C18:1) [periplasm] => 1,2-Diacyl-sn-glycerol (dioctadec-11-enoyl, n-C18:1) [cytosol]

4. 2-Acyl-sn-glycero-3-phosphoethanolamine (n-C12:0) transporter via facilitated diffusion (periplasm)
   2-Acyl-sn-glycero-3-phosphoethanolamine (n-C12:0) [periplasm] => 2-Acyl-sn-glycero-3-phosphoethanolamine (n-C12:0) [cytosol]

5. 2-Acyl-sn-glycero-3-phosphoethanolamine (n-C14:0) transporter via facilitated diffusion (periplasm)
   2-Acyl-sn-glycero-3-phosphoethanolamine (n-C14:0) [periplasm] => 2-Acyl-sn-glycero-3-phosphoethanolamine (n-C14:0) [cytosol]

6. 2-Acyl-sn-glycero-3-phosphoethanolamine (n-C14:1) transporter via facilitated diffusion (periplasm)
   2-Acyl-sn-glycero-3-phosphoethanolamine (n-C14:1) [periplasm] => 2-Acyl-sn-glycero-3-phosphoethanolamine (n-C14:1) [cytosol]

7. 2-Acyl-sn-glycero-3-phosphoethanolamine (n-C16:0) transporter via facilitated diffusion (periplasm)
   2-Acyl-sn-glycero-3-phosphoethanolamine (n-C16:0) [periplasm] => 2-Acyl-sn-glycero-3-phosphoethanolamine (n-C16:0) [cytosol]

8. 2-Acyl-sn-glycero-3-phosphoethanolamine (n-C16:1) transporter via facilitated diffusion (periplasm)
   2-Acyl-sn-glycero-3-phosphoethanolamine (n-C16:1) [periplasm] => 2-Acyl-sn-glycero-3-phosphoethanolamine (n-C16:1) [cytosol]

9. 2-Acyl-sn-glycero-3-phosphoethanolamine (n-C18:0) transporter via facilitated diffusion (periplasm)
   2-Acyl-sn-glycero-3-phosphoethanolamine (n-C18:0) [periplasm] => 2-Acyl-sn-glycero-3-phosphoethanolamine (n-C18:0) [cytosol]

10. 2-Acyl-sn-glycero-3-phosphoethanolamine (n-C18:1) transporter via facilitated diffusion (periplasm)
   2-Acyl-sn-glycero-3-phosphoethanolamine (n-C18:1) [periplasm] => 2-Acyl-sn-glycero-3-phosphoethanolamine (n-C18:1) [cytosol]

11. 2-Acyl-sn-glycero-3-phosphoglycerol (n-C12:0) transporter via facilitated diffusion (periplasm)
   2-Acyl-sn-glycero-3-phosphoglycerol (n-C12:0) [periplasm] => 2-Acyl-sn-glycero-3-phosphoglycerol (n-C12:0) [cytosol]

12. 2-Acyl-sn-glycero-3-phosphoglycerol (n-C14:0) transporter via facilitated diffusion (periplasm)
   2-Acyl-sn-glycero-3-phosphoglycerol (n-C14:0) [periplasm] => 2-Acyl-sn-glycero-3-phosphoglycerol (n-C14:0) [cytosol]

13. 2-Acyl-sn-glycero-3-phosphoglycerol (n-C14:1) transporter via facilitated diffusion (periplasm)
   2-Acyl-sn-glycero-3-phosphoglycerol (n-C14:1) [periplasm] => 2-Acyl-sn-glycero-3-phosphoglycerol (n-C14:1) [cytosol]

14. 2-Acyl-sn-glycero-3-phosphoglycerol (n-C16:1) transporter via facilitated diffusion (periplasm)
   2-Acyl-sn-glycero-3-phosphoglycerol (n-C16:1) [periplasm] => 2-Acyl-sn-glycero-3-phosphoglycerol (n-C16:1) [cytosol]

15. 2-Acyl-sn-glycero-3-phosphoglycerol (n-C18:0) transporter via facilitated diffusion (periplasm)
   2-Acyl-sn-glycero-3-phosphoglycerol (n-C18:0) [periplasm] => 2-Acyl-sn-glycero-3-phosphoglycerol (n-C18:0) [cytosol]

16. 2-Acyl-sn-glycero-3-phosphoglycerol (n-C18:1) transporter via facilitated diffusion (periplasm)
   2-Acyl-sn-glycero-3-phosphoglycerol (n-C18:1) [periplasm] => 2-Acyl-sn-glycero-3-phosphoglycerol (n-C18:1) [cytosol]

17. N-Acetyl-D-glucosamine transport via PEP:Pyr PTS  (periplasm)
   Phosphoenolpyruvate [cytosol] + N-Acetyl-D-glucosamine [periplasm] => N-Acetyl-D-glucosamine 6-phosphate [cytosol] + Pyruvate [cytosol]

18. Pyruvate reversible transport via proton symport (periplasm)
   H+ [periplasm] + Pyruvate [periplasm] <=> H+ [cytosol] + Pyruvate [cytosol]
   Genes: WP_007077992.1

19. Acetate reversible transport via proton symport (periplasm)
   Acetate [periplasm] + H+ [periplasm] <=> Acetate [cytosol] + H+ [cytosol]
   Genes: WP_007077992.1

20. Na+/Acetate symport (periplasm)
   Acetate [periplasm] + Sodium [periplasm] <=> Acetate [cytosol] + Sodium [cytosol]
   Genes: WP_007077992.1

21. L-arginine transport out via proton antiport (cytoplasm to periplasm)
   L-Arginine [cytosol] + H+ [periplasm] => H+ [cytosol] + L-Arginine [periplasm]
   Genes: WP_040320923.1

22. Arsenite transporter via sodium antiport (periplasm)
   Arsenite [cytosol] + Sodium [periplasm] => Sodium [cytosol] + Arsenite [periplasm]
   Genes: WP_007078857.1

23. Butyrate transport via proton symport, reversible (periplasm)
   Butyrate (n-C4:0) [periplasm] + H+ [periplasm] <=> Butyrate (n-C4:0) [cytosol] + H+ [cytosol]
   Genes: WP_007077992.1

24. Butyrate transport via sodium symport (periplasm)
   Butyrate (n-C4:0) [periplasm] + Sodium [periplasm] => Butyrate (n-C4:0) [cytosol] + Sodium [cytosol]
   Genes: WP_007077992.1

25. Cellobiose transport via PEPPyr PTS
   Phosphoenolpyruvate [cytosol] + Cellobiose [extracellular space] => Pyruvate [cytosol] + 6pgg c [cytosol]

26. L-Cysteinylglycine (Cys-Gly) transport via ABC system (periplasm)
   ATP [cytosol] + H2O [cytosol] + Cys-Gly [periplasm] => ADP [cytosol] + Cys-Gly [cytosol] + H+ [cytosol] + Phosphate [cytosol]

27. Choline transport via proton symport (periplasm)
   Choline [periplasm] + H+ [periplasm] => Choline [cytosol] + H+ [cytosol]
   Genes: WP_007078793.1

28. Chitobiose transport via PEP:Pyr PTS (periplasm)
   Phosphoenolpyruvate [cytosol] + N,N'-diacetylchitobiose [periplasm] => Diacetylchitobiose-6-phosphate [cytosol] + Pyruvate [cytosol]

29. D-alanine transport in via proton symport (periplasm)
   D-Alanine [periplasm] + H+ [periplasm] => D-Alanine [cytosol] + H+ [cytosol]

30. Iron(II) transport out via antiport (periplasm)
   Fe2+ [cytosol] + H+ [periplasm] + Potassium [periplasm] => H+ [cytosol] + Potassium [cytosol] + Fe2+ [periplasm]

31. Enterochelin transport2 via ABC system periplasm
   ATP [cytosol] + Enterochelin [cytosol] + H2O [cytosol] => ADP [cytosol] + H+ [cytosol] + Phosphate [cytosol] + Enterochelin [periplasm]
   Genes: WP_007078044.1

32. D-galactose transport in via proton symport (periplasm)
   D-Galactose [periplasm] + H+ [periplasm] => D-Galactose [cytosol] + H+ [cytosol]
   Genes: WP_007079339.1

33. D-glucose transport in via proton symport (periplasm)
   D-Glucose [periplasm] + H+ [periplasm] => D-Glucose [cytosol] + H+ [cytosol]
   Genes: WP_007079339.1

34. L-glutamine transport via ABC system (periplasm), EC 3.6.3.21
   ATP [cytosol] + H2O [cytosol] + L-Glutamine [periplasm] => ADP [cytosol] + L-Glutamine [cytosol] + H+ [cytosol] + Phosphate [cytosol]
   Genes: WP_007077549.1 and WP_007077550.1 and WP_007077551.1 and WP_007077552.1 and WP_007077553.1

35. Na+/glutamate symport (periplasm)
   L-Glutamate [periplasm] + Sodium [periplasm] => L-Glutamate [cytosol] + Sodium [cytosol]

36. Glycerol transport via channel (periplasm)
   Glycerol [cytosol] <=> Glycerol [periplasm]
   Genes: none (spontaneous)

37. Glutathione export via ABC system (cytoplasm to periplasm)
   ATP [cytosol] + Reduced glutathione [cytosol] + H2O [cytosol] => ADP [cytosol] + H+ [cytosol] + Phosphate [cytosol] + Reduced glutathione [periplasm]
   Genes: WP_050760981.1

38. H2O transport via diffusion (periplasm)
   H2O [periplasm] <=> H2O [cytosol]
   Genes: none (spontaneous)

39. Hexanoate transport via proton symport, reversible (periplasm)
   H+ [periplasm] + Hexanoate (n-C6:0) [periplasm] <=> H+ [cytosol] + Hexanoate (n-C6:0) [cytosol]

40. L-histidine transport via ABC system (periplasm), EC 3.6.3.21
   ATP [cytosol] + H2O [cytosol] + L-Histidine [periplasm] => ADP [cytosol] + H+ [cytosol] + L-Histidine [cytosol] + Phosphate [cytosol]
   Genes: WP_007077549.1 and WP_007077550.1 and WP_007077551.1 and WP_007077552.1 and WP_007077553.1

41. Lactose transport via proton aniport (periplasm)
   Lactose [cytosol] + H+ [periplasm] => H+ [cytosol] + Lactose [periplasm]
   Genes: WP_007078510.1

42. L-leucine transport via ABC system (periplasm)
   ATP [cytosol] + H2O [cytosol] + L-Leucine [periplasm] => ADP [cytosol] + H+ [cytosol] + L-Leucine [cytosol] + Phosphate [cytosol]
   Genes: (WP_007076750.1 and WP_007079273.1 and WP_007079277.1 and WP_050760866.1) or (WP_007077549.1 and WP_007077550.1 and WP_007077551.1 and WP_007077552.1 and WP_007077553.1)

43. Manganese (Mn+2) transport in via proton symport (periplasm)
   H+ [periplasm] + Mn2+ [periplasm] => H+ [cytosol] + Mn2+ [cytosol]
   Genes: WP_007077288.1 and WP_007077289.1 and WP_007077290.1

44. Phosphatidate transport via ABC system (n-C16:0, periplasm)
   ATP [cytosol] + H2O [cytosol] + 1,2-dihexadecanoyl-sn-glycerol 3-phosphate [cytosol] => ADP [cytosol] + H+ [cytosol] + Phosphate [cytosol] + 1,2-dihexadecanoyl-sn-glycerol 3-phosphate [periplasm]
   Genes: WP_007079233.1

45. Phosphatidate transport via ABC system (n-C16:1, periplasm)
   ATP [cytosol] + H2O [cytosol] + 1,2-dihexadec-9-enoyl-sn-glycerol 3-phosphate [cytosol] => ADP [cytosol] + H+ [cytosol] + Phosphate [cytosol] + 1,2-dihexadec-9-enoyl-sn-glycerol 3-phosphate [periplasm]
   Genes: WP_007079233.1

46. Phosphatidate transport via ABC system (n-C18:1, periplasm)
   ATP [cytosol] + H2O [cytosol] + 1,2-dioctadec-11-enoyl-sn-glycerol 3-phosphate [cytosol] => ADP [cytosol] + H+ [cytosol] + Phosphate [cytosol] + 1,2-dioctadec-11-enoyl-sn-glycerol 3-phosphate [periplasm]
   Genes: WP_007079233.1

47. Phosphatidylethanolamine transport via ABC system (n-C12:0, periplasm)
   ATP [cytosol] + H2O [cytosol] + Phosphatidylethanolamine (didodecanoyl, n-C12:0) [cytosol] => ADP [cytosol] + H+ [cytosol] + Phosphate [cytosol] + Phosphatidylethanolamine (didodecanoyl, n-C12:0) [periplasm]
   Genes: WP_007079233.1

48. Phosphatidylethanolamine transport via ABC system (n-C14:0, periplasm)
   ATP [cytosol] + H2O [cytosol] + Phosphatidylethanolamine (ditetradecanoyl, n-C14:0) [cytosol] => ADP [cytosol] + H+ [cytosol] + Phosphate [cytosol] + Phosphatidylethanolamine (ditetradecanoyl, n-C14:0) [periplasm]
   Genes: WP_007079233.1

49. Phosphatidylethanolamine transport via ABC system (n-C14:1, periplasm)
   ATP [cytosol] + H2O [cytosol] + Phosphatidylethanolamine (ditetradec-7-enoyl, n-C14:1) [cytosol] => ADP [cytosol] + H+ [cytosol] + Phosphate [cytosol] + Phosphatidylethanolamine (ditetradec-7-enoyl, n-C14:1) [periplasm]
   Genes: WP_007079233.1

50. Phosphatidylethanolamine transport via ABC system (n-C16:0, periplasm)
   ATP [cytosol] + H2O [cytosol] + Phosphatidylethanolamine (dihexadecanoyl, n-C16:0) [cytosol] => ADP [cytosol] + H+ [cytosol] + Phosphate [cytosol] + Phosphatidylethanolamine (dihexadecanoyl, n-C16:0) [periplasm]
   Genes: WP_007079233.1

51. Phosphatidylethanolamine transport via ABC system (n-C16:1, periplasm)
   ATP [cytosol] + H2O [cytosol] + Phosphatidylethanolamine (dihexadec-9enoyl, n-C16:1) [cytosol] => ADP [cytosol] + H+ [cytosol] + Phosphate [cytosol] + Phosphatidylethanolamine (dihexadec-9enoyl, n-C16:1) [periplasm]
   Genes: WP_007079233.1

52. Phosphatidylethanolamine transport via ABC system (n-C18:0, periplasm)
   ATP [cytosol] + H2O [cytosol] + Phosphatidylethanolamine (dioctadecanoyl, n-C18:0) [cytosol] => ADP [cytosol] + H+ [cytosol] + Phosphate [cytosol] + Phosphatidylethanolamine (dioctadecanoyl, n-C18:0) [periplasm]
   Genes: WP_007079233.1

53. Phosphatidylethanolamine transport via ABC system (n-C18:1, periplasm)
   ATP [cytosol] + H2O [cytosol] + Phosphatidylethanolamine (dioctadec-11-enoyl, n-C18:1) [cytosol] => ADP [cytosol] + H+ [cytosol] + Phosphate [cytosol] + Phosphatidylethanolamine (dioctadec-11-enoyl, n-C18:1) [periplasm]
   Genes: WP_007079233.1

54. Phosphatidylglycerol transport via ABC system (n-C12:0, periplasm)
   ATP [cytosol] + H2O [cytosol] + Phosphatidylglycerol (didodecanoyl, n-C12:0) [cytosol] => ADP [cytosol] + H+ [cytosol] + Phosphate [cytosol] + Phosphatidylglycerol (didodecanoyl, n-C12:0) [periplasm]
   Genes: WP_007079233.1

55. Phosphatidylglycerol transport via ABC system (n-C14:0, periplasm)
   ATP [cytosol] + H2O [cytosol] + Phosphatidylglycerol (ditetradecanoyl, n-C14:0) [cytosol] => ADP [cytosol] + H+ [cytosol] + Phosphate [cytosol] + Phosphatidylglycerol (ditetradecanoyl, n-C14:0) [periplasm]
   Genes: WP_007079233.1

56. Phosphatidylglycerol transport via ABC system (n-C14:1, periplasm)
   ATP [cytosol] + H2O [cytosol] + Phosphatidylglycerol (ditetradec-7-enoyl, n-C14:1) [cytosol] => ADP [cytosol] + H+ [cytosol] + Phosphate [cytosol] + Phosphatidylglycerol (ditetradec-7-enoyl, n-C14:1) [periplasm]
   Genes: WP_007079233.1

57. Phosphatidylglycerol transport via ABC system (n-C16:0, periplasm)
   ATP [cytosol] + H2O [cytosol] + Phosphatidylglycerol (dihexadecanoyl, n-C16:0) [cytosol] => ADP [cytosol] + H+ [cytosol] + Phosphate [cytosol] + Phosphatidylglycerol (dihexadecanoyl, n-C16:0) [periplasm]
   Genes: WP_007079233.1

58. Phosphatidylglycerol transport via ABC system (n-C16:1, periplasm)
   ATP [cytosol] + H2O [cytosol] + Phosphatidylglycerol (dihexadec-9-enoyl, n-C16:1) [cytosol] => ADP [cytosol] + H+ [cytosol] + Phosphate [cytosol] + Phosphatidylglycerol (dihexadec-9-enoyl, n-C16:1) [periplasm]
   Genes: WP_007079233.1

59. Phosphatidylglycerol transport via ABC system (n-C18:0, periplasm)
   ATP [cytosol] + H2O [cytosol] + Phosphatidylglycerol (dioctadecanoyl, n-C18:0) [cytosol] => ADP [cytosol] + H+ [cytosol] + Phosphate [cytosol] + Phosphatidylglycerol (dioctadecanoyl, n-C18:0) [periplasm]
   Genes: WP_007079233.1

60. Phosphatidylglycerol transport via ABC system (n-C18:1, periplasm)
   ATP [cytosol] + H2O [cytosol] + Phosphatidylglycerol (dioctadec-11-enoyl, n-C18:1) [cytosol] => ADP [cytosol] + H+ [cytosol] + Phosphate [cytosol] + Phosphatidylglycerol (dioctadec-11-enoyl, n-C18:1) [periplasm]
   Genes: WP_007079233.1

61. Phosphatidylglycerophosphate transport via ABC system (n-C16:0, periplasm)
   ATP [cytosol] + H2O [cytosol] + Phosphatidylglycerophosphate (dihexadecanoyl, n-C16:0) [cytosol] => ADP [cytosol] + H+ [cytosol] + Phosphate [cytosol] + Phosphatidylglycerophosphate (dihexadecanoyl, n-C16:0) [periplasm]
   Genes: WP_007079233.1

62. Protoheme transport via ABC system (periplasm), EC 3.6.3.41
   ATP [cytosol] + H2O [cytosol] + Protoheme [cytosol] => ADP [cytosol] + H+ [cytosol] + Phosphate [cytosol] + Protoheme [periplasm]
   Genes: WP_007077558.1 and WP_007077606.1 and WP_007077967.1

63. H+/Propionate symporter (periplasm)
   H+ [periplasm] + Propionate (n-C3:0) [periplasm] => H+ [cytosol] + Propionate (n-C3:0) [cytosol]
   Genes: WP_007077992.1

64. Na+/Propionate symporter (periplasm)
   Sodium [periplasm] + Propionate (n-C3:0) [periplasm] => Sodium [cytosol] + Propionate (n-C3:0) [cytosol]
   Genes: WP_007077992.1

65. L-proline transport via ABC system (periplasm)
   ATP [cytosol] + H2O [cytosol] + L-Proline [periplasm] => ADP [cytosol] + H+ [cytosol] + Phosphate [cytosol] + L-Proline [cytosol]
   Genes: WP_007077549.1 and WP_007077550.1 and WP_007077551.1 and WP_007077552.1 and WP_007077553.1

66. L-proline reversible transport via proton symport (periplasm)
   H+ [periplasm] + L-Proline [periplasm] <=> H+ [cytosol] + L-Proline [cytosol]

67. Pyruvate transport via sodium symport
   Sodium [periplasm] + Pyruvate [periplasm] => Sodium [cytosol] + Pyruvate [cytosol]
   Genes: WP_007077992.1

68. D-ribose transport via ABC system (periplasm), EC 3.6.3.17
   ATP [cytosol] + H2O [cytosol] + D-Ribose [periplasm] => ADP [cytosol] + H+ [cytosol] + Phosphate [cytosol] + D-Ribose [cytosol]
   Genes: WP_083789007.1

69. Salmochelin S4 transport via ABC system periplasm
   ATP [cytosol] + H2O [cytosol] + Salmochelin-S4 [cytosol] => ADP [cytosol] + H+ [cytosol] + Phosphate [cytosol] + Salmochelin-S4 [periplasm]
   Genes: WP_007078044.1

70. D-tartrate transport via proton symport (3 H) (periplasm)
   3 H+ [periplasm] + D-tartrate [periplasm] => 3 H+ [cytosol] + D-tartrate [cytosol]

71. Arsenate reversible transport via symport (periplasm)
   H+ [periplasm] + Arsenate [periplasm] <=> Arsenate [cytosol] + H+ [cytosol]
   Genes: WP_040320822.1

72. Arsenate transporter via sodium antiport (periplasm)
   Arsenate [cytosol] + Sodium [periplasm] => Sodium [cytosol] + Arsenate [periplasm]
   Genes: WP_007078857.1

73. L-lysine transport in via proton symport (periplasm)
   H+ [periplasm] + L-Lysine [periplasm] => H+ [cytosol] + L-Lysine [cytosol]

74. L-lysine transport out via proton antiport (cytoplasm to periplasm)
   L-Lysine [cytosol] + H+ [periplasm] => H+ [cytosol] + L-Lysine [periplasm]
   Genes: WP_040320923.1

75. Melibiose transport in via symport (periplasm)
   H+ [periplasm] + Melibiose [periplasm] => H+ [cytosol] + Melibiose [cytosol]

76. Melibiose transport in via antiport (periplasm)
   Melibiose [cytosol] + H+ [periplasm] => H+ [cytosol] + Melibiose [periplasm]
   Genes: WP_007078510.1

77. L-threonine efflux transport via proton antiport (periplasm)
   L-Threonine [cytosol] + H+ [periplasm] => H+ [cytosol] + L-Threonine [periplasm]
   Genes: WP_083788941.1

78. L-threonine  via sodium symport (periplasm)
   Sodium [periplasm] + L-Threonine [periplasm] => Sodium [cytosol] + L-Threonine [cytosol]